Pathway: Apoptosis - multiple species - Photinus pyralis (common eastern firefly)
KEGG pathway ppyr04215
Organism: Photinus pyralis (common eastern firefly) (Eukaryotes > Animals > Insects > Coleoptera)
Derived from the reference map by orthology, which does not show that the pathway is active here.
Class: Cellular Processes > Cell growth and death

Interactions and regulation (reference wiring, genes placed by orthology):
116177989 [SEPT4] inhibits Det/116164134 [BIRC2_3].
Det/116164134 [BIRC2_3] inhibits 116180848 [CASP3].
116174181 [CYC] activates Dark.
wgn indirectly activates bsk.
bsk indirectly activates Dark.
Dark activates 116175936 [DRONC]/116176389 [DRONC].
116170501 [BUFFY] indirectly inhibits Dark.
116163505 [BIRC7_8] inhibits 116175936 [DRONC]/116176389 [DRONC] by ubiquitination.

Genes:
Dark (116163092): apoptotic protease-activating factor [K02084]
116180848: caspase 3 [K02187; EC 3.4.22.56]
116168695: FAS-associated death domain protein [K02373]
bsk (116178567): stress-activated protein kinase JNK isoform X1 [K04440; EC 2.7.11.24]
116165105: beclin-1-like protein [K08334]
Det (116180833): baculoviral IAP repeat-containing protein 5 [K08731]
116174181: cytochrome c-like [K08738]
Bruce (116171215): baculoviral IAP repeat-containing protein 6 (apollon) [K10586; EC 2.3.2.23]
116164134: baculoviral IAP repeat-containing protein 2/3 [K16060]
116163505: baculoviral IAP repeat-containing protein 7/8 [K16061]
wgn (116167933): wengen [K16679]
116177989: septin-2 isoform X1 [K16943]
116175936: caspase-7-like [K20009; EC 3.4.22.-]
116176389: caspase Dronc-like [K20009; EC 3.4.22.-]
116170501: Bcl-2 family protein [K20017]
